A KEGG organism pathway
Organism: Flammeovirga sp. MY04 (Prokaryotes > Bacteria > Bacteroidota > Flammeovirga)
Genes are placed on KEGG's reference pathway by orthology. The organism may not use every step.

Genes
* MY04_0551: M15 family metallopeptidase [K08641; EC 3.4.13.22]
* MY04_1957: bifunctional UDP-N-acetylmuramoyl-tripeptide:D-alanyl-D-alanine ligase/alanine racemase [K01798; EC 5.1.1.1, 6.3.2.10]
* MY04_1164: UDP-N-acetylmuramoyl-tripeptide--D-alanyl-D-alanine ligase [K01929; EC 6.3.2.10]
* MY04_1779: phospho-N-acetylmuramoyl-pentapeptide-transferase [K01000; EC 2.7.8.13]
* murG (MY04_0031): undecaprenyldiphospho-muramoylpentapeptide beta-N-acetylglucosaminyltransferase [K02563; EC 2.4.1.227]
* MY04_0758: M15 family metallopeptidase [K07260; EC 3.4.17.14]

This pathway is Vancomycin resistance - Flammeovirga sp. MY04.
KEGG pathway flm01502
Class: Human Diseases > Drug resistance: antimicrobial
